A KEGG organism pathway
Organism: Microbacterium rhizosphaerae (Prokaryotes > Bacteria > Actinomycetota > Microbacterium)
Genes are placed on KEGG's reference pathway by orthology. The organism may not use every step.

[Reactions]
- 1D-myo-Inositol 3-phosphate => myo-Inositol. 1D-myo-Inositol 3-phosphate + H2O <=> myo-Inositol + Orthophosphate (R01187, EC 3.1.3.25). Catalysed by myo-inositol-1(or 4)-monophosphatase: SM116_15210.
- 1-Phosphatidyl-D-myo-inositol => Inositol 1-phosphate. 1-Phosphatidyl-D-myo-inositol + H2O <=> Inositol 1-phosphate + 1,2-Diacyl-sn-glycerol (R03332, EC 3.1.4.3). Catalysed by phospholipase C: SM116_00045, SM116_01030, SM116_01745.
- Inositol 1-phosphate => myo-Inositol. Inositol 1-phosphate + H2O <=> myo-Inositol + Orthophosphate (R01185, EC 3.1.3.25). Catalysed by myo-inositol-1(or 4)-monophosphatase: SM116_15210.
- myo-Inositol <=> 2,4,6/3,5-Pentahydroxycyclohexanone. myo-Inositol + NAD+ <=> 2,4,6/3,5-Pentahydroxycyclohexanone + NADH + H+ (R01183, EC 1.1.1.18). Catalysed by myo-inositol 2-dehydrogenase / D-chiro-inositol 1-dehydrogenase: iolG (SM116_18135).
- 2,4,6/3,5-Pentahydroxycyclohexanone <=> 3D-3,5/4-Trihydroxycyclohexane-1,2-dione. 2,4,6/3,5-Pentahydroxycyclohexanone <=> 3D-3,5/4-Trihydroxycyclohexane-1,2-dione + H2O (R02782, EC 4.2.1.44). Catalysed by inosose dehydratase: SM116_17695, SM116_18140.
- 3D-3,5/4-Trihydroxycyclohexane-1,2-dione => 5-Deoxy-D-glucuronate. 3D-3,5/4-Trihydroxycyclohexane-1,2-dione + H2O <=> 5-Deoxy-D-glucuronate (R08603, EC 3.7.1.22). Catalysed by 3D-(3,5/4)-trihydroxycyclohexane-1,2-dione acylhydrolase (decyclizing): iolD (SM116_18145).
- 5-Deoxy-D-glucuronate <=> 2-Deoxy-5-keto-D-gluconic acid (R08503, EC 5.3.1.30). Catalysed by 5-deoxy-glucuronate isomerase: iolB (SM116_18150).
- 3-Oxopropanoate => Acetyl-CoA. 3-Oxopropanoate + CoA + NAD+ <=> Acetyl-CoA + CO2 + NADH + H+ (R00705, EC 1.2.1.18, 1.2.1.27). Catalysed by malonate-semialdehyde dehydrogenase (acetylating) / methylmalonate-semialdehyde dehydrogenase: SM116_13145, SM116_17405.
- 3-Oxopropanoate => Acetyl-CoA. 3-Oxopropanoate + CoA + NADP+ <=> Acetyl-CoA + CO2 + NADPH + H+ (R00706, EC 1.2.1.18). Catalysed by malonate-semialdehyde dehydrogenase (acetylating) / methylmalonate-semialdehyde dehydrogenase: SM116_13145, SM116_17405.
- Glycerone phosphate => D-Glyceraldehyde 3-phosphate. D-Glyceraldehyde 3-phosphate <=> Glycerone phosphate (R01015, EC 5.3.1.1). Catalysed by triosephosphate isomerase (TIM): SM116_03840, tpiA (SM116_10245).
- myo-Inositol 4-phosphate => myo-Inositol. myo-Inositol 4-phosphate + H2O <=> myo-Inositol + Orthophosphate (R01186, EC 3.1.3.25). Catalysed by myo-inositol-1(or 4)-monophosphatase: SM116_15210.
- 1D-chiro-Inositol <=> 1-Keto-D-chiro-inositol. 1D-chiro-Inositol + NAD+ <=> 1-Keto-D-chiro-inositol + NADH + H+ (R09951, EC 1.1.1.369). Catalysed by myo-inositol 2-dehydrogenase / D-chiro-inositol 1-dehydrogenase: iolG.

The pathway described above: Inositol phosphate metabolism - Microbacterium rhizosphaerae
KEGG pathway mrg00562
Class: Metabolism > Carbohydrate metabolism
